MapMan bin: Protein homeostasis > ubiquitin-proteasome system > ubiquitin-fold protein deconjugation > RUB deconjugation > COP9 signalosome complex > component CSN2
Species: Micromonas commoda
Database: MapMan bin assignment (PLAZA 5.0)
Identifier: 19.2.3.3.1.2
Parent bin: Protein homeostasis > ubiquitin-proteasome system > ubiquitin-fold protein deconjugation > RUB deconjugation > COP9 signalosome complex

Genes assigned to this bin (1):
- MCO01G792
